Organism: Chara braunii
Source: MapMan bin assignment (PLAZA 5.0)

Genes assigned to this bin (1):
- CBR_g33916

MapMan bin: Protein translocation > nucleus > nucleocytoplasmic transport > nuclear pore complex (NPC) > nuclear basket > nucleoporin (NUA)
Identifier: 23.5.1.1.5.2
Parent bin: Protein translocation > nucleus > nucleocytoplasmic transport > nuclear pore complex (NPC) > nuclear basket
